# Homologous recombination - Tenebrio molitor (yellow mealworm)
KEGG pathway tmol03440
Organism: Tenebrio molitor (yellow mealworm) (Eukaryotes > Animals > Insects > Coleoptera)
Derived from the reference map by orthology, which does not show that the pathway is active here.
Only part of this genome's gene assignments is listed here.
Class: Genetic Information Processing > Replication and repair

Interactions and regulation (reference wiring, genes placed by orthology)
Key: -> activation, -| inhibition, => induced expression, =| repressed expression, --- binding, -+- dissociation, ..> indirect effect, -/- lost interaction, ... state change.
rad50 --- mre11
rad50 is linked to nbs (relation type not given)
138136273 [BABAM] --- 138127361 [BRE]; 138125473 [BRCC3]

Genes
PNPase (138122795): polyribonucleotide nucleotidyltransferase [K00962; EC 2.7.7.8]
Cdk1 (138127577): cyclin-dependent kinase 1 [K02087; EC 2.7.11.22, 2.7.11.23]
138136527: cyclin-dependent kinase 2 [K02206; EC 2.7.11.22]
Mcm5 (138122822): DNA replication licensing factor MCM5 [K02209; EC 5.6.2.3]
Mcm7 (138130426): DNA replication licensing factor MCM7 [K02210; EC 5.6.2.3]
dpa (138124549): DNA replication licensing factor MCM4 [K02212; EC 5.6.2.3]
grp (138125504): serine/threonine-protein kinase CHEK1 [K02216; EC 2.7.11.1]
PolD1 (138134336): DNA polymerase delta subunit 1 [K02327; EC 2.7.7.7]
PolD2 (138139371): DNA polymerase delta subunit 2 [K02328]
Mcm2 (138136701): DNA replication licensing factor MCM2 [K02540; EC 5.6.2.3]
Mcm3 (138137552): DNA replication licensing factor MCM3 [K02541; EC 5.6.2.3]
Mcm6 (138136306): DNA replication licensing factor MCM6 [K02542; EC 5.6.2.3]
Rad1 (138137325): cell cycle checkpoint protein [K02830; EC 3.1.11.2]
mtSSB (138133960): single-strand DNA-binding protein [K03111]
138140827: single-strand DNA-binding protein [K03111]
Top3beta (138132409): DNA topoisomerase III [K03165; EC 5.6.2.1]
Top3alpha (138138061): DNA topoisomerase III [K03165; EC 5.6.2.1]
138124977: DNA polymerase delta subunit 3 [K03504]
spn-A (138122645): DNA repair protein RAD51 [K04482]
tefu (138138124): serine-protein kinase ATM [K04728; EC 2.7.11.1]
138137911: serine/threonine-protein kinase ATR [K06640; EC 2.7.11.1]
Rad17 (138139068): cell cycle checkpoint protein [K06662]
138126759: replication protein A 70 kDa DNA-binding subunit-like [K07466]
RPA1 (138126761): (RefSeq) replication protein A 70 kDa DNA-binding subunit [K07466]
Mlh1 (138138881): DNA mismatch repair protein MLH1 [K08734]
Msh6 (138140144): DNA mismatch repair protein MSH6 [K08737]
mus81 (138134517): crossover junction endonuclease MUS81 [K08991; EC 3.1.22.-]
HERC2 (138136737): E3 ubiquitin-protein ligase HERC2 [K10595; EC 2.3.2.26]
Uev1A (138130626): ubiquitin-conjugating enzyme E2 variant [K10704]
mus101 (138134677): topoisomerase (DNA) II binding protein 1 [K10728]
RecQ4 (138122279): ATP-dependent DNA helicase Q4 [K10730; EC 5.6.2.4]
Dna2 (138132538): DNA replication ATP-dependent helicase/nuclease Dna2 [K10742; EC 5.6.2.3, 3.1.-.-]
tos (138140205): exonuclease 1 [K10746; EC 3.1.-.-]
DNAlig1 (138122404): DNA ligase 1 [K10747; EC 6.5.1.1, 6.5.1.6, 6.5.1.7]
mre11 (138139131): double-strand break repair protein MRE11 [K10865]
rad50 (138130624): DNA repair protein RAD50 [K10866; EC 3.6.-.-]
nbs (138130695): nibrin [K10867]
138138986: RAD51-like protein 2 [K10870]
138126100: RAD51-like protein 3 [K10871]
okr (138128844): DNA repair and recombination protein RAD54 and RAD54-like protein [K10875; EC 5.6.2.-]
138131393: DNA-repair protein XRCC3 [K10880]
mms4 (138134579): crossover junction endonuclease EME1 [K10882; EC 3.1.22.-]
138127252: werner syndrome ATP-dependent helicase [K10900; EC 5.6.2.4]
RecQ5 (138127539): ATP-dependent DNA helicase Q5 [K10902; EC 5.6.2.4]
Hus1-like (138123026): HUS1 checkpoint protein [K10903]
138134343: RecQ-mediated genome instability protein 1 [K10990]
Rad9 (138127662): cell cycle checkpoint control protein RAD9A [K10994; EC 3.1.11.2]
Rtel1 (138133962): regulator of telomere elongation helicase 1 homolog [K11136; EC 5.6.2.3]
pds5 (138122569): sister chromatid cohesion protein PDS5 [K11267]
138123565: histone H1/5 [K11275]
138125473: BRCA1/BRCA2-containing complex subunit 3 [K11864; EC 3.4.19.-]
138127361: BRCA1-A complex subunit BRE [K12173]
slx1 (138127588): structure-specific endonuclease subunit SLX1 [K15078; EC 3.6.1.-]
Pif1 (138138364): ATP-dependent DNA helicase PIF1 [K15255; EC 5.6.2.3]
Gen (138127906): holliday junction resolvase GEN1/YEN1 [K15338; EC 3.1.-.-]
138136273: BRISC and BRCA1-A complex member 1 [K20776]
138122732: mediator of DNA damage checkpoint protein 1 [K20780]
138138582: E3 SUMO-protein ligase NSE2 [K22756; EC 2.3.2.-]
138136296: fidgetin-like protein 1 [K22766; EC 5.6.2.-]
SMC5 (138122954): structural maintenance of chromosomes protein 5 [K22803]
SMC6 (138138981): structural maintenance of chromosomes protein 6 [K22804]
Nse1 (138124437): non-structural maintenance of chromosomes element 1 [K22817; EC 2.3.2.27]
138128041: zinc finger SWIM domain-containing protein 7 [K25770]
